Peptidoglycan biosynthesis in Acetobacter oryzoeni

Class: Cell wall biogenesis. Proteins placed by automatic annotation (unreviewed entries).

Member: D-alanine--D-alanine ligase (EC 6.3.2.4). Genes: ddl (EOV40_008860, A0A5B9GJW0)
  2 D-alanine + ATP = D-alanyl-D-alanine + ADP + phosphate + H(+) [RHEA:11224]
Member: UDP-N-acetylmuramate dehydrogenase (EC 1.3.1.98). Genes: murB (EOV40_008855, A0A5B9GHN9)
  UDP-N-acetyl-alpha-D-muramate + NADP(+) = UDP-N-acetyl-3-O-(1-carboxyvinyl)-alpha-D-glucosamine + NADPH + H(+) [RHEA:12248]
Member: glutamate racemase (EC 5.1.1.3). Genes: murI (EOV40_004880, A0A5B9GGA7)
  L-glutamate = D-glutamate [RHEA:12813]
Member: UDP-N-acetylmuramoyl-L-alanine--D-glutamate ligase (EC 6.3.2.9). Genes: murD (EOV40_008835, A0A5B9GKJ1)
  UDP-N-acetyl-alpha-D-muramoyl-L-alanine + D-glutamate + ATP = UDP-N-acetyl-alpha-D-muramoyl-L-alanyl-D-glutamate + ADP + phosphate + H(+) [RHEA:16429]
Member: UDP-N-acetylglucosamine 1-carboxyvinyltransferase (EC 2.5.1.7). Genes: murA (EOV40_001955, A0A5B9GEM7)
  phosphoenolpyruvate + UDP-N-acetyl-alpha-D-glucosamine = UDP-N-acetyl-3-O-(1-carboxyvinyl)-alpha-D-glucosamine + phosphate [RHEA:18681]
Member: UDP-N-acetylmuramate--L-alanine ligase (EC 6.3.2.8). Genes: murC (EOV40_008850, A0A5B9GJ43)
  UDP-N-acetyl-alpha-D-muramate + L-alanine + ATP = UDP-N-acetyl-alpha-D-muramoyl-L-alanine + ADP + phosphate + H(+) [RHEA:23372]
Member: UDP-N-acetylmuramoyl-L-alanyl-D-glutamate--2,6-diaminopimelate ligase (EC 6.3.2.13). Genes: murE (EOV40_008820, A0A5B9GHP9)
  UDP-N-acetyl-alpha-D-muramoyl-L-alanyl-D-glutamate + meso-2,6-diaminopimelate + ATP = UDP-N-acetyl-alpha-D-muramoyl-L-alanyl-gamma-D-glutamyl-meso-2,6-diaminopimelate + ADP + phosphate + H(+) [RHEA:23676]
Member: peptidoglycan glycosyltransferase (EC 2.4.99.28). Genes: EOV40_000550 (A0A5B9GFU5), rodA (EOV40_000585, A0A5B9GI06)
  [GlcNAc-(1->4)-Mur2Ac(oyl-L-Ala-gamma-D-Glu-L-Lys-D-Ala-D-Ala)](n)-di-trans,octa-cis-undecaprenyl diphosphate + beta-D-GlcNAc-(1->4)-Mur2Ac(oyl-L-Ala-gamma-D-Glu-L-Lys-D-Ala-D-Ala)-di-trans,octa-cis-undecaprenyl diphosphate = [GlcNAc-(1->4)-Mur2Ac(oyl-L-Ala-gamma-D-Glu-L-Lys-D-Ala-D-Ala)](n+1)-di-trans,octa-cis-undecaprenyl diphosphate + di-trans,octa-cis-undecaprenyl diphosphate + H(+) [RHEA:23708]
Member: UDP-N-acetylmuramoyl-tripeptide--D-alanyl-D-alanine ligase (EC 6.3.2.10). Genes: murF (EOV40_008825, A0A5B9GHZ2)
  D-alanyl-D-alanine + UDP-N-acetyl-alpha-D-muramoyl-L-alanyl-gamma-D-glutamyl-meso-2,6-diaminopimelate + ATP = UDP-N-acetyl-alpha-D-muramoyl-L-alanyl-gamma-D-glutamyl-meso-2,6-diaminopimeloyl-D-alanyl-D-alanine + ADP + phosphate + H(+) [RHEA:28374]
Member: phospho-N-acetylmuramoyl-pentapeptide-transferase (EC 2.7.8.13). Genes: mraY (EOV40_008830, A0A5B9GIE9)
  UDP-N-acetyl-alpha-D-muramoyl-L-alanyl-gamma-D-glutamyl-meso-2,6-diaminopimeloyl-D-alanyl-D-alanine + di-trans,octa-cis-undecaprenyl phosphate = di-trans,octa-cis-undecaprenyl diphospho-N-acetyl-alpha-D-muramoyl-L-alanyl-D-glutamyl-meso-2,6-diaminopimeloyl-D-alanyl-D-alanine + UMP [RHEA:28386]
Member: undecaprenyldiphospho-muramoylpentapeptide beta-N-acetylglucosaminyltransferase (EC 2.4.1.227). Genes: murG (EOV40_008845, A0A5B9GM35)
  di-trans,octa-cis-undecaprenyl diphospho-N-acetyl-alpha-D-muramoyl-L-alanyl-D-glutamyl-meso-2,6-diaminopimeloyl-D-alanyl-D-alanine + UDP-N-acetyl-alpha-D-glucosamine = di-trans,octa-cis-undecaprenyl diphospho-[N-acetyl-alpha-D-glucosaminyl-(1->4)]-N-acetyl-alpha-D-muramoyl-L-alanyl-D-glutamyl-meso-2,6-diaminopimeloyl-D-alanyl-D-alanine + UDP + H(+) [RHEA:31227]
Other members. Genes: EOV40_005280 (A0A5B9GG57), murJ (EOV40_007995, A0A5B9GLP4)
